Propanoate metabolism - Arsenophonus endosymbiont of Aphis craccivora
KEGG pathway aed00640
Organism: Arsenophonus endosymbiont of Aphis craccivora (Prokaryotes > Bacteria > Enterobacteria > Arsenophonus)
The steps and any description are KEGG's general ones. This genome's genes are matched to them by orthology.
Class: Metabolism > Carbohydrate metabolism

## Reactions
* Propenoyl-CoA <=> 3-Hydroxypropionyl-CoA. 3-Hydroxypropionyl-CoA <=> Propenoyl-CoA + H2O (R03045, EC 4.2.1.17). Catalysed by 3-hydroxyacyl-CoA dehydrogenase / enoyl-CoA hydratase / 3-hydroxybutyryl-CoA epimerase: fadJ (E3U36_08145).
* Propanoyl phosphate <=> Propanoyl-CoA. Propanoyl-CoA + Orthophosphate <=> Propanoyl phosphate + CoA (R00921, EC 2.3.1.8). Catalysed by phosphate acetyltransferase: E3U36_08080.
* Enzyme N6-(dihydrolipoyl)lysine => Enzyme N6-(lipoyl)lysine. Enzyme N6-(dihydrolipoyl)lysine + NAD+ <=> Enzyme N6-(lipoyl)lysine + NADH + H+ (R07618, EC 1.8.1.4). Catalysed by dihydrolipoyl dehydrogenase: lpdA (E3U36_05770).
* Propanoate <=> Propanoyl phosphate. ATP + Propanoate <=> ADP + Propanoyl phosphate (R01353, EC 2.7.2.1). Catalysed by acetate kinase: E3U36_08075.
* Acetyl-CoA => Malonyl-CoA. ATP + Acetyl-CoA + HCO3- <=> ADP + Orthophosphate + Malonyl-CoA (R00742, EC 6.4.1.2). Catalysed by acetyl-CoA carboxylase, biotin carboxylase subunit: accC (E3U36_09430); acetyl-CoA carboxylase carboxyl transferase subunit alpha: accA (E3U36_11780); acetyl-CoA carboxylase carboxyl transferase subunit beta: accD (E3U36_08235); acetyl-CoA carboxylase biotin carboxyl carrier protein: accB (E3U36_09425).
* Succinate <=> Succinyl-CoA. ATP + Succinate + CoA <=> ADP + Orthophosphate + Succinyl-CoA (R00405, EC 6.2.1.5). Catalysed by succinyl-CoA synthetase alpha subunit: sucD (E3U36_03420); succinyl-CoA synthetase beta subunit: sucC (E3U36_03415).
* Glycerone phosphate => Methylglyoxal. Glycerone phosphate <=> Methylglyoxal + Orthophosphate (R01016, EC 4.2.3.3). Catalysed by methylglyoxal synthase: E3U36_11230.
